Organism: Rattus norvegicus (translated from human by orthology)
Modification: phosphorylation
Evidence: text mining, prediction, high-throughput screens or automatic expansion of pathway diagrams; not curated as such by hand; the effect may be indirect

Proteins and sites reported downstream:
- Nos3: Ser1178 [Sparser; PMID 26286023]

Upstream protein: A6HH24